Phenylalanine, tyrosine and tryptophan biosynthesis - Neisseria sicca
KEGG pathway nsc00400
Organism: Neisseria sicca (Prokaryotes > Bacteria > Betaproteobacteria > Neisseria)
Genes are placed on KEGG's reference pathway by orthology. The organism may not use every step.
Class: Metabolism > Amino acid metabolism

## Shikimate pathway, phosphoenolpyruvate + erythrose-4P => chorismate (module M00022, complete in this genome)
1. Phosphoenolpyruvate + D-Erythrose 4-phosphate => 2-Dehydro-3-deoxy-D-arabino-heptonate 7-phosphate. Phosphoenolpyruvate + D-Erythrose 4-phosphate + H2O <=> 2-Dehydro-3-deoxy-D-arabino-heptonate 7-phosphate + Orthophosphate (R01826, EC 2.5.1.54). Catalysed by 3-deoxy-7-phosphoheptulonate synthase: aroG (J7445_00175); 3-deoxy-7-phosphoheptulonate synthase: J7445_01575.
2. 2-Dehydro-3-deoxy-D-arabino-heptonate 7-phosphate => 3-Dehydroquinate. 2-Dehydro-3-deoxy-D-arabino-heptonate 7-phosphate <=> 3-Dehydroquinate + Orthophosphate (R03083, EC 4.2.3.4). Catalysed by 3-dehydroquinate synthase: aroB (J7445_11795).
3. 3-Dehydroquinate <=> 3-Dehydroshikimate. 3-Dehydroquinate <=> 3-Dehydroshikimate + H2O (R03084, EC 4.2.1.10). Catalysed by 3-dehydroquinate dehydratase I: J7445_05560.
4. 3-Dehydroshikimate <=> Shikimate. Shikimate + NADP+ <=> 3-Dehydroshikimate + NADPH + H+ (R02413, EC 1.1.1.25). Catalysed by shikimate dehydrogenase: aroE (J7445_01015).
5. Shikimate => Shikimate 3-phosphate. ATP + Shikimate <=> ADP + Shikimate 3-phosphate (R02412, EC 2.7.1.71). Catalysed by shikimate kinase: J7445_11655.
6. Shikimate 3-phosphate <=> 5-O-(1-Carboxyvinyl)-3-phosphoshikimate. Phosphoenolpyruvate + Shikimate 3-phosphate <=> Orthophosphate + 5-O-(1-Carboxyvinyl)-3-phosphoshikimate (R03460, EC 2.5.1.19). Catalysed by 3-phosphoshikimate 1-carboxyvinyltransferase: aroA (J7445_04595).
7. 5-O-(1-Carboxyvinyl)-3-phosphoshikimate => Chorismate. 5-O-(1-Carboxyvinyl)-3-phosphoshikimate <=> Chorismate + Orthophosphate (R01714, EC 4.2.3.5). Catalysed by chorismate synthase: aroC (J7445_06765).

## Tryptophan biosynthesis, chorismate => tryptophan (module M00023, complete in this genome)
1. Chorismate => Anthranilate. Chorismate + Ammonia <=> Anthranilate + Pyruvate + H2O (R00985, EC 4.1.3.27). Catalysed by anthranilate synthase component I: J7445_04590; anthranilate synthase component II: J7445_03265. Alternatively: Chorismate + L-Glutamine <=> Anthranilate + Pyruvate + L-Glutamate (R00986, EC 4.1.3.27). Catalysed by anthranilate synthase component I: J7445_04590; anthranilate synthase component II: J7445_03265.
2. Anthranilate <=> N-(5-Phospho-D-ribosyl)anthranilate. N-(5-Phospho-D-ribosyl)anthranilate + Diphosphate <=> Anthranilate + 5-Phospho-alpha-D-ribose 1-diphosphate (R01073, EC 2.4.2.18). Catalysed by anthranilate phosphoribosyltransferase: trpD (J7445_03270).
3. N-(5-Phospho-D-ribosyl)anthranilate <=> 1-(2-Carboxyphenylamino)-1-deoxy-D-ribulose 5-phosphate (R03509, EC 5.3.1.24). Catalysed by phosphoribosylanthranilate isomerase: J7445_00925.
4. 1-(2-Carboxyphenylamino)-1-deoxy-D-ribulose 5-phosphate <=> Indoleglycerol phosphate. 1-(2-Carboxyphenylamino)-1-deoxy-D-ribulose 5-phosphate <=> Indoleglycerol phosphate + CO2 + H2O (R03508, EC 4.1.1.48). Catalysed by indole-3-glycerol phosphate synthase: trpC (J7445_09660).
5. Indoleglycerol phosphate <=> L-Tryptophan. L-Serine + Indoleglycerol phosphate <=> L-Tryptophan + D-Glyceraldehyde 3-phosphate + H2O (R02722, EC 4.2.1.20). Catalysed by tryptophan synthase alpha chain: trpA (J7445_06715); tryptophan synthase beta chain: trpB (J7445_07465).

## Phenylalanine biosynthesis, chorismate => phenylpyruvate => phenylalanine (module M00024, complete in this genome)
1. Chorismate <=> Prephenate (R01715, EC 5.4.99.5). Catalysed by chorismate mutase / prephenate dehydratase: pheA (J7445_07175).
2. Prephenate => Phenylpyruvate. Prephenate <=> Phenylpyruvate + H2O + CO2 (R01373, EC 4.2.1.51). Catalysed by chorismate mutase / prephenate dehydratase: pheA.
3. Phenylpyruvate <=> L-Phenylalanine. L-Phenylalanine + 2-Oxoglutarate <=> Phenylpyruvate + L-Glutamate (R00694, EC 2.6.1.1, 2.6.1.57, 2.6.1.9). Catalysed by aspartate aminotransferase: J7445_08770; histidinol-phosphate aminotransferase: J7445_08180; aromatic-amino-acid transaminase: J7445_08025.

## Tyrosine biosynthesis, chorismate => HPP => tyrosine (module M00025, complete in this genome)
1. Chorismate <=> Prephenate. Reaction R01715 (pheA), as in step 1 of module M00024.
2. Prephenate <=> 3-(4-Hydroxyphenyl)pyruvate. Prephenate + NAD+ <=> 3-(4-Hydroxyphenyl)pyruvate + CO2 + NADH + H+ (R01728, EC 1.3.1.12). Catalysed by prephenate dehydrogenase: J7445_00570.
3. 3-(4-Hydroxyphenyl)pyruvate <=> L-Tyrosine. L-Tyrosine + 2-Oxoglutarate <=> 3-(4-Hydroxyphenyl)pyruvate + L-Glutamate (R00734, EC 2.6.1.1, 2.6.1.57, 2.6.1.9). Catalysed by aspartate aminotransferase: J7445_08770; histidinol-phosphate aminotransferase: J7445_08180; aromatic-amino-acid transaminase: J7445_08025.

## Further reactions
  Prephenate => L-Arogenate. Oxaloacetate + L-Arogenate <=> L-Aspartate + Prephenate (R01731, EC 2.6.1.57). Catalysed by aromatic-amino-acid transaminase: J7445_08025.
  L-Arogenate => L-Phenylalanine. L-Arogenate <=> L-Phenylalanine + H2O + CO2 (R00691, EC 4.2.1.51). Catalysed by chorismate mutase / prephenate dehydratase: pheA.
  Indoleglycerol phosphate <=> Indole. Indoleglycerol phosphate <=> Indole + D-Glyceraldehyde 3-phosphate (R02340, EC 4.2.1.20). Catalysed by tryptophan synthase alpha chain: trpA; tryptophan synthase beta chain: trpB.
  Indole => L-Tryptophan. L-Serine + Indole <=> L-Tryptophan + H2O (R00674, EC 4.2.1.20). Catalysed by tryptophan synthase alpha chain: trpA; tryptophan synthase beta chain: trpB.

## Modules complete in this genome
  Shikimate pathway, phosphoenolpyruvate + erythrose-4P => chorismate (M00022)
  Tryptophan biosynthesis, chorismate => tryptophan (M00023)
  Phenylalanine biosynthesis, chorismate => phenylpyruvate => phenylalanine (M00024)
  Tyrosine biosynthesis, chorismate => HPP => tyrosine (M00025)
